Organism: Prasinoderma coloniale
Source: MapMan bin assignment (PLAZA 5.0)

Genes assigned to this bin (1):
- PRCOL_00000631

MapMan bin: Protein modification > targeting peptide maturation > endomembrane system > SPC endoplasmic signal peptidase complex > component SPCs2
Identifier: 18.11.1.1.3
Parent bin: Protein modification > targeting peptide maturation > endomembrane system > SPC endoplasmic signal peptidase complex
